# Phosphotransferase system (PTS) - Streptomyces noursei ZPM
KEGG pathway sall02060
Organism: Streptomyces noursei ZPM (Prokaryotes > Bacteria > Actinomycetota > Streptomyces)
Derived from the reference map by orthology, which does not show that the pathway is active here.
Class: Environmental Information Processing > Membrane transport

[Interactions and regulation (reference wiring, genes placed by orthology)]
  SAZ_08925 [ptsI] activates SAZ_12325 [ptsH] by phosphorylation.
  SAZ_12325 [ptsH] activates SAZ_08920 [crr], SAZ_17795 [nagE]/SAZ_17800 [nagE] and SAZ_25645 [scrA] by phosphorylation.
  SAZ_08920 [crr] is linked to D-Glucose 6-phosphate (relation type not given).
  SAZ_17795 [nagE]/SAZ_17800 [nagE] is linked to N-Acetyl-D-glucosamine 6-phosphate (relation type not given).
  SAZ_08920 [crr] is linked to Maltose 6'-phosphate/D-Glucose 6-phosphate (relation type not given).
  SAZ_25645 [scrA] is linked to Sucrose 6-phosphate (relation type not given).
  SAZ_08920 [crr] is linked to Arbutin 6-phosphate/Salicin 6-phosphate/6-Phospho-beta-D-glucosyl-(1,4)-D-glucose (relation type not given).
  SAZ_08920 [crr] is linked to N-Acetylmuramic acid 6-phosphate (relation type not given).
  SAZ_08920 [crr] is linked to alpha,alpha'-Trehalose 6-phosphate (relation type not given).
  SAZ_12325 [ptsH] activates SAZ_19460 [fruA] by phosphorylation.
  D-Glucose is linked to SAZ_08920 [crr] (relation type not given).
  SAZ_19465 [fruK] is linked to beta-D-Fructose 1,6-bisphosphate (relation type not given).
  N-Acetyl-D-glucosamine is linked to SAZ_17795 [nagE]/SAZ_17800 [nagE] (relation type not given).
  Maltose/D-Glucose is linked to SAZ_08920 [crr] (relation type not given).
  Sucrose is linked to SAZ_25645 [scrA] (relation type not given).
  Arbutin/Salicin/Cellobiose is linked to SAZ_08920 [crr] (relation type not given).
  alpha,alpha-Trehalose is linked to SAZ_08920 [crr] (relation type not given).
  N-Acetylmuramate is linked to SAZ_08920 [crr] (relation type not given).

[Genes]
  SAZ_08925: phosphoenolpyruvate-protein phosphotransferase [K08483; EC 2.7.3.9]
  SAZ_12325: phosphocarrier protein HPr [K02784]
  SAZ_08920: PTS glucose transporter subunit IIA [K02777; EC 2.7.1.-]
  SAZ_17795: PTS sugar transporter subunit IIA [K02804; EC 2.7.1.193]
  SAZ_17800: PTS sugar transporter subunit IIA [K02804; EC 2.7.1.193]
  SAZ_25645: PTS alpha-glucoside transporter subunit IIA [K02810; EC 2.7.1.211]
  SAZ_19460: PTS lactose transporter subunit IIC [K02770; EC 2.7.1.202]
  SAZ_19465: phosphofructokinase [K00882; EC 2.7.1.56]
